Isomerases: intramolecular oxidoreductases (EC 5.3) in the metabolic network rhea_MYCS2 of Mycolicibacterium smegmatis (strain ATCC 700084 / mc(2)155) (Mycobacterium smegmatis)

- L-erythrulose-1-phosphate isomerase: D-erythrulose 4-phosphate <=> L-erythrulose 1-phosphate [generic compartment 1]. Genes: MSMEG_6785. EC 5.3.1.33
- D-erythrulose 4-phosphate isomerase: D-erythrulose 4-phosphate <=> D-erythrose 4-phosphate [generic compartment 1]. Genes: MSMEG_3272 or MSMEG_6787. EC 5.3.1.34
- glucose-6-phosphate isomerase: alpha-D-glucose 6-phosphate <=> beta-D-fructose 6-phosphate [generic compartment 1]. Genes: MSMEG_5541. EC 5.3.1.9
- L-arabinose isomerase: beta-L-arabinopyranose <=> L-ribulose [generic compartment 1]. Genes: MSMEG_1715. EC 5.3.1.4
